L-valine degradation in Pseudomonas bijieensis

Class: Amino-acid degradation. Proteins placed by automatic annotation (unreviewed entries).

Member: 3-hydroxyisobutyrate dehydrogenase (EC 1.1.1.31). Genes: mmsB (GN234_14545, A0A6N1CNI5)
  3-hydroxy-2-methylpropanoate + NAD(+) = 2-methyl-3-oxopropanoate + NADH + H(+) [RHEA:17681]
